AALP_AA8G242700 targets
Arabis alpina, PlantRegMap

Method: promoter scan with the factor's binding motif, no further support

Genes with the motif in their promoter (713):
AALP_AA4G010500, AALP_AA2G053200, AALP_AAs58682U000200, AALP_AA4G151000, AALP_AA3G102600, AALP_AA6G082600, AALP_AA3G294200, AALP_AA3G061600, AALP_AA6G228100, AALP_AAs74839U000100, AALP_AA6G301000, AALP_AA8G105900, AALP_AA8G287800, AALP_AA4G110300, AALP_AA5G084100, AALP_AA6G143100, AALP_AA5G269100, AALP_AA4G182300, AALP_AA3G297100, AALP_AA3G307100, AALP_AA7G242000, AALP_AA8G018900, AALP_AA6G093100, AALP_AA1G114700, AALP_AA1G241400,
AALP_AA1G224500, AALP_AA4G106800, AALP_AA8G192600, AALP_AA3G353500, AALP_AA4G171000, AALP_AA7G122000, AALP_AA2G236200, AALP_AA2G077500, AALP_AA1G003600, AALP_AA5G161700, AALP_AA4G265100, AALP_AA8G293200, AALP_AA5G007100, AALP_AA3G296600, AALP_AA1G281000, AALP_AA5G147700, AALP_AA3G127500, AALP_AA7G217800, AALP_AA1G332800, AALP_AA2G162000, AALP_AA3G290500, AALP_AA4G213700, AALP_AA5G118500, AALP_AA3G008500, AALP_AA5G129300,
AALP_AA6G047000, AALP_AA4G101000, AALP_AA2G050900, AALP_AA5G270900, AALP_AA8G407600, AALP_AA3G208400, AALP_AA3G107500, AALP_AA8G074100, AALP_AA5G223600, AALP_AA4G009600, AALP_AA3G083100, AALP_AA6G296100, AALP_AA5G157400, AALP_AA7G164900, AALP_AA7G032500, AALP_AA2G192100, AALP_AA1G033600, AALP_AA8G370400, AALP_AA4G017500, AALP_AA2G218300, AALP_AA6G177600, AALP_AA7G124400, AALP_AA1G061400, AALP_AA7G250200, AALP_AA7G179200,
AALP_AA7G242400, AALP_AA2G169200, AALP_AA2G206700, AALP_AA8G181500, AALP_AA3G307300, AALP_AA5G236900, AALP_AAs46094U000200, AALP_AA3G007800, AALP_AAs60861U000100, AALP_AA2G093800, AALP_AA4G003900, AALP_AA1G053800, AALP_AA2G083800, AALP_AA8G010000, AALP_AA3G310800, AALP_AA6G240200, AALP_AA3G376800, AALP_AA6G257900, AALP_AA6G139900, AALP_AA7G049800, AALP_AA3G172600, AALP_AA6G137200, AALP_AA5G219800, AALP_AA3G272600, AALP_AA7G052900,
AALP_AAs70859U000100, AALP_AA2G172500, AALP_AA8G064100, AALP_AAs42316U000100, AALP_AA6G319400, AALP_AA2G189000, AALP_AA3G214700, AALP_AA1G028600, AALP_AA1G226600, AALP_AA4G171100, AALP_AA4G104900, AALP_AA8G202900, AALP_AA8G512900, AALP_AA4G244700, AALP_AA4G142200, AALP_AA4G067900, AALP_AA3G182400, AALP_AA5G038800, AALP_AA5G211700, AALP_AA1G080800, AALP_AA4G067200, AALP_AA1G293500, AALP_AA7G102800, AALP_AA6G074200, AALP_AA6G055300,
AALP_AA6G048600, AALP_AA2G208700, AALP_AA1G063900, AALP_AA3G100800, AALP_AA3G266200, AALP_AA5G233700, AALP_AA6G273300, AALP_AA3G230500, AALP_AAs43032U000500, AALP_AA4G213600, AALP_AA5G242000, AALP_AA8G202800, AALP_AA8G465500, AALP_AA2G142400, AALP_AA3G364500, AALP_AAs58048U000700, AALP_AAs50735U000200, AALP_AA6G140800, AALP_AA4G170900, AALP_AA4G249500, AALP_AA8G306400, AALP_AA4G067500, AALP_AA7G054200, AALP_AA5G281000, AALP_AA4G042400,
AALP_AA1G281200, AALP_AA8G043900, AALP_AA8G172700, AALP_AA1G075400, AALP_AA3G040600, AALP_AA5G264300, AALP_AA5G190200, AALP_AAs74140U000100, AALP_AA1G208200, AALP_AA8G470700, AALP_AA1G266600, AALP_AAs42697U000200, AALP_AA1G169300, AALP_AA2G202500, AALP_AA1G200100, AALP_AA7G071600, AALP_AA5G122500, AALP_AA6G111800, AALP_AA6G152500, AALP_AA7G019900, AALP_AA1G291800, AALP_AA5G138000, AALP_AA8G450900, AALP_AAs67696U000700, AALP_AA1G261100,
AALP_AA1G020400, AALP_AA1G037100, AALP_AAs75065U000300, AALP_AA2G060500, AALP_AAs59562U000200, AALP_AA7G172100, AALP_AA3G346400, AALP_AA6G110900, AALP_AA3G177900, AALP_AA5G075900, AALP_AAs59531U000200, AALP_AA8G086300, AALP_AA8G017200, AALP_AA1G052400, AALP_AAs60313U000100, AALP_AA2G143200, AALP_AA2G245400, AALP_AA6G194300, AALP_AA5G147600, AALP_AA7G044300, AALP_AA3G322200, AALP_AA6G100200, AALP_AA8G185000, AALP_AA3G041100, AALP_AA2G247700,
AALP_AA8G419900, AALP_AA8G186900, AALP_AA7G116600, AALP_AA3G109300, AALP_AA1G148000, AALP_AA3G031300, AALP_AA1G036100, AALP_AA1G314900, AALP_AA2G181100, AALP_AA4G047700, AALP_AA5G090200, AALP_AA2G006700, AALP_AA2G084900, AALP_AA3G155100, AALP_AA8G364200, AALP_AA6G265400, AALP_AA1G023700, AALP_AAs63807U000200, AALP_AA6G108100, AALP_AA8G406100, AALP_AA5G170000, AALP_AA8G431500, AALP_AA1G024900, AALP_AA3G231300, AALP_AA1G048800,
AALP_AA8G068100, AALP_AA4G091200, AALP_AA5G053300, AALP_AA8G380800, AALP_AA1G056600, AALP_AA1G064100, AALP_AA8G182300, AALP_AA1G328900, AALP_AA2G128000, AALP_AAs55697U000400, AALP_AA6G249800, AALP_AA3G104100, AALP_AA6G353200, AALP_AA3G241400, AALP_AA4G038700, AALP_AA5G125100, AALP_AA1G221500, AALP_AA2G021500, AALP_AA5G182400, AALP_AA6G079200, AALP_AA1G168100, AALP_AA7G091700, AALP_AA2G022400, AALP_AA2G068900, AALP_AA4G137400,
AALP_AA4G194000, AALP_AA6G021200, AALP_AA2G178200, AALP_AA3G079300, AALP_AA3G185300, AALP_AAs67142U000200, AALP_AA7G236700, AALP_AAs39757U000400, AALP_AA7G279700, AALP_AA5G259700, AALP_AA4G251500, AALP_AA6G207100, AALP_AA4G241800, AALP_AA6G126700, AALP_AA1G149600, AALP_AA3G259200, AALP_AA2G060400, AALP_AA8G463700, AALP_AA1G210800, AALP_AA8G091300, AALP_AA8G082100, AALP_AA3G366300, AALP_AA5G223700, AALP_AA6G194000, AALP_AA3G131300,
AALP_AA1G161000, AALP_AA8G028800, AALP_AA8G481700, AALP_AA8G118900, AALP_AA2G256500, AALP_AA1G281900, AALP_AA6G177300, AALP_AA3G361600, AALP_AA3G046600, AALP_AA6G321900, AALP_AA2G006400, AALP_AA5G185800, AALP_AA3G226500, AALP_AA2G005500, AALP_AA3G061700, AALP_AA6G319500, AALP_AA7G043400, AALP_AA6G030800, AALP_AA1G216100, AALP_AA4G255600, AALP_AAs46094U000300, AALP_AA5G286700, AALP_AA4G097400, AALP_AA5G146900, AALP_AA3G194000,
AALP_AA3G289900, AALP_AA3G109400, AALP_AA1G168200, AALP_AA1G021400, AALP_AAs62920U000800, AALP_AAs68437U000300, AALP_AA7G077400, AALP_AA5G147000, AALP_AAs58197U000100, AALP_AA5G021400, AALP_AA2G037400, AALP_AAs67696U000300, AALP_AA8G388100, AALP_AAs58848U000100, AALP_AA8G366000, AALP_AA6G221400, AALP_AA6G002100, AALP_AA7G077300, AALP_AA6G127900, AALP_AA2G011700, AALP_AA3G044400, AALP_AA2G239600, AALP_AA8G209400, AALP_AA3G268900, AALP_AA1G115900,
AALP_AAs49875U000100, AALP_AAs46213U000100, AALP_AA4G179200, AALP_AA3G105200, AALP_AA5G124000, AALP_AA6G175000, AALP_AAs53466U000100, AALP_AA7G209600, AALP_AA5G264400, AALP_AA1G152000, AALP_AA1G313700, AALP_AA6G070100, AALP_AAs67340U000100, AALP_AA3G330300, AALP_AA7G019700, AALP_AA2G067700, AALP_AA3G054700, AALP_AA2G077600, AALP_AA7G001100, AALP_AA2G067400, AALP_AA4G146600, AALP_AA8G170500, AALP_AA7G078900, AALP_AA8G066500, AALP_AA8G365900,
AALP_AA2G061700, AALP_AA8G512300, AALP_AA6G148400, AALP_AA5G048300, AALP_AA8G069300, AALP_AA5G278200, AALP_AA3G073200, AALP_AA5G035800, AALP_AA4G094100, AALP_AA3G105300, AALP_AA6G301100, AALP_AA5G019600, AALP_AA6G316800, AALP_AA3G210900, AALP_AA3G104000, AALP_AA8G153600, AALP_AA7G047700, AALP_AA7G177100, AALP_AA1G053100, AALP_AA6G323800, AALP_AA8G485600, AALP_AA3G228000, AALP_AA8G321300, AALP_AA2G115500, AALP_AA2G022000,
AALP_AA4G104000, AALP_AA8G304300, AALP_AAs45999U001400, AALP_AA8G286200, AALP_AA3G192500, AALP_AA6G188400, AALP_AA5G234200, AALP_AA4G113600, AALP_AA1G252700, AALP_AA6G131400, AALP_AA3G137100, AALP_AA7G047800, AALP_AAs63622U000200, AALP_AA8G043300, AALP_AA4G164000, AALP_AA6G195100, AALP_AA6G304700, AALP_AA6G268500, AALP_AA7G251100, AALP_AA8G204200, AALP_AA5G202000, AALP_AA7G251500, AALP_AA8G364500, AALP_AA2G248000, AALP_AA2G067600,
AALP_AA5G115500, AALP_AA8G337100, AALP_AA5G013700, AALP_AA7G002000, AALP_AA6G128300, AALP_AA2G036200, AALP_AA5G043100, AALP_AA2G051900, AALP_AA2G229500, AALP_AA1G137700, AALP_AA8G377900, AALP_AA8G347400, AALP_AA8G454800, AALP_AA8G249100, AALP_AA5G129000, AALP_AA4G031000, AALP_AAs72314U000400, AALP_AA8G416800, AALP_AA1G129000, AALP_AA4G202600, AALP_AA8G220400, AALP_AA4G092900, AALP_AA3G018900, AALP_AA6G258600, AALP_AA6G195300,
AALP_AA8G403400, AALP_AA3G351000, AALP_AAs54686U000300, AALP_AA6G176100, AALP_AA5G190900, AALP_AA6G049700, AALP_AA1G128100, AALP_AA3G237200, AALP_AA3G300300, AALP_AA6G342700, AALP_AA4G118300, AALP_AA8G291000, AALP_AA8G087600, AALP_AA5G150200, AALP_AA4G057500, AALP_AA7G080400, AALP_AA3G337900, AALP_AA7G101700, AALP_AA2G030200, AALP_AA8G119200, AALP_AA2G202400, AALP_AA2G243700, AALP_AA2G014200, AALP_AA1G074100, AALP_AA5G044800,
AALP_AA6G044700, AALP_AA2G220400, AALP_AA1G137600, AALP_AA7G091000, AALP_AA7G189600, AALP_AAs46761U000100, AALP_AA2G194600, AALP_AAs69716U000100, AALP_AA4G010900, AALP_AAs41122U000500, AALP_AA3G012300, AALP_AA5G042900, AALP_AA1G170000, AALP_AA7G089200, AALP_AA6G309600, AALP_AAs68319U000100, AALP_AA6G089700, AALP_AA3G151000, AALP_AA4G206300, AALP_AA7G074200, AALP_AA5G280400, AALP_AA1G290500, AALP_AA8G474900, AALP_AA8G318600, AALP_AA8G325900,
AALP_AA1G093000, AALP_AA3G244500, AALP_AA8G378000, AALP_AA7G011000, AALP_AA4G244800, AALP_AA8G311100, AALP_AA4G173100, AALP_AA7G000200, AALP_AA6G201100, AALP_AA2G083400, AALP_AA1G143800, AALP_AA4G089500, AALP_AA2G202000, AALP_AA5G153000, AALP_AA7G261800, AALP_AA8G115300, AALP_AAs64569U000200, AALP_AA1G081700, AALP_AA8G254800, AALP_AA6G302100, AALP_AA8G388000, AALP_AA2G116000, SPL12, AALP_AA8G269000, AALP_AAs48794U000100,
AALP_AA2G246500, AALP_AA4G021500, AALP_AA1G187900, AALP_AAs45233U000200, AALP_AA6G342300, AALP_AA6G269800, AALP_AA8G066600, AALP_AA8G437900, AALP_AA6G152400, AALP_AA6G055900, AALP_AA5G264700, AALP_AA8G322700, AALP_AA3G370100, AALP_AA5G276700, AALP_AA8G049300, AALP_AA6G306500, AALP_AA4G042500, AALP_AAs44946U000200, AALP_AA6G138900, AALP_AA7G115900, AALP_AAs63728U000100, AALP_AA8G076900, AALP_AA8G219600, AALP_AA5G220800, AALP_AAs55560U001200,
AALP_AA6G285200, AALP_AA8G511200, AALP_AA3G329600, AALP_AA7G272300, AALP_AA3G070500, AALP_AA5G183200, AALP_AAs60148U000300, AALP_AA1G261900, AALP_AA3G106200, AALP_AA5G271700, AALP_AA8G503400, AALP_AA5G185300, AALP_AA4G019200, AALP_AA1G319400, AALP_AA5G156500, AALP_AA7G163500, AALP_AAs58154U000100, AALP_AAs49362U000500, AALP_AAs41118U000100, AALP_AA6G082500, AALP_AA7G239300, AALP_AA2G005400, AALP_AA4G147500, AALP_AA4G040700, AALP_AA8G028700,
AALP_AA8G108600, AALP_AA4G235800, AALP_AAs65172U000200, AALP_AA8G443100, AALP_AA3G279400, AALP_AA5G185200, AALP_AA2G018200, AALP_AA5G290700, AALP_AA8G488200, AALP_AA7G107400, AALP_AA3G038000, AALP_AA2G221400, AALP_AA6G343300, AALP_AA4G194100, AALP_AA1G098400, AALP_AAs72314U000100, AALP_AA8G090800, AALP_AA2G063200, AALP_AA2G256600, AALP_AA8G486700, AALP_AA8G199600, AALP_AA1G068100, AALP_AA8G010800, AALP_AA7G267000, AALP_AA5G268800,
AALP_AA6G053400, AALP_AA4G185600, AALP_AA4G051300, AALP_AA8G211700, AALP_AA2G240400, AALP_AA8G506700, AALP_AA5G248000, AALP_AA1G165500, AALP_AA8G224300, AALP_AA6G298500, AALP_AA2G252900, AALP_AA4G072200, AALP_AA8G229400, AALP_AA2G104100, AALP_AA5G149300, AALP_AAs39757U000100, AALP_AA4G047500, AALP_AA1G112600, AALP_AA6G031100, AALP_AA6G047200, AALP_AA1G148400, AALP_AA2G148600, AALP_AA3G355800, AALP_AA6G097200, AALP_AA2G173600,
AALP_AA8G097400, AALP_AA5G042300, AALP_AA7G129800, AALP_AA8G205900, AALP_AA5G005900, AALP_AA1G121200, AALP_AA7G186000, AALP_AA2G228300, AALP_AA6G007700, AALP_AA4G244100, AALP_AA8G066300, AALP_AA7G086100, AALP_AA6G287200, AALP_AA3G280700, AALP_AA6G291900, AALP_AA1G074400, AALP_AA6G216300, AALP_AA2G128800, AALP_AA6G331100, AALP_AA6G307900, AALP_AA8G049700, AALP_AAs51909U000400, AALP_AA7G128800, AALP_AA6G265500, AALP_AA3G160700,
AALP_AAs43280U000300, AALP_AAs68319U000200, AALP_AA8G349200, AALP_AAs41221U000100, AALP_AA8G427200, AALP_AA3G284900, AALP_AA3G183700, AALP_AA6G145900, AALP_AA1G155800, AALP_AA4G014000, AALP_AA4G075000, AALP_AA6G335000, AALP_AA1G348300, AALP_AA1G277900, AALP_AA3G137000, AALP_AA5G277800, AALP_AA4G076100, AALP_AA1G310800, AALP_AA7G133600, AALP_AA5G136200, AALP_AAs43447U000100, AALP_AA4G117700, AALP_AAs55560U001300, AALP_AA3G086300, AALP_AA8G340300,
AALP_AA3G156400, AALP_AA5G149400, AALP_AA7G030800, AALP_AA1G200900, AALP_AA3G051600, AALP_AA8G092600, AALP_AA7G255700, AALP_AA4G178100, AALP_AA1G181600, AALP_AA3G130500, AALP_AA5G173000, AALP_AA4G264000, AALP_AA5G078700, AALP_AA6G332600, AALP_AA7G219400, AALP_AA6G244700, AALP_AA8G391700, AALP_AA3G101600, AALP_AA6G284300, AALP_AA3G140700, AALP_AAs47561U000400, AALP_AA3G311500, AALP_AA5G177900, AALP_AA6G254300, AALP_AAs74350U000100,
AALP_AA8G367900, AALP_AA5G015200, AALP_AA8G396400, AALP_AA5G217100, AALP_AA2G104200, AALP_AA3G202200, AALP_AA2G084600, AALP_AA6G318900, AALP_AA5G185700, AALP_AA8G054300, AALP_AA5G267100, AALP_AA3G323000, AALP_AA8G161000, AALP_AA6G079300, AALP_AA4G063900, AALP_AAs68427U000200, AALP_AA7G207100, AALP_AA8G188900, AALP_AA5G082600, AALP_AA8G391200, AALP_AA1G081200, AALP_AA6G222600, AALP_AA7G236600, AALP_AA8G501200, AALP_AA1G160300,
AALP_AA7G215600, AALP_AA1G152200, AALP_AAs57989U000200, AALP_AA7G051600, AALP_AA5G247700, AALP_AA7G255400, AALP_AA8G406000, AALP_AA3G123800, AALP_AA1G194300, AALP_AA6G288200, AALP_AA3G296000, AALP_AA1G195400, AALP_AAs68488U000700
